One subsystem of EMBL GEMs Gordonia paraffinivorans NBRC 108238, a genome-scale metabolic model of Gordonia paraffinivorans NBRC 108238: 3 reactions and 4 genes.
The model file names no subsystems; reactions are grouped by the subsystem or pathway that their identifiers have in BiGG, VMH, KEGG or MetaCyc, so a group may be only a fragment of its pathway.

reaction | equation | compartment | EC | gene rule | PMID
2 Methylprop 2 enoyl CoA  2 Methylbut 2 enoyl CoA | H2O + Trans-2-Methylbut-2-enoyl-CoA <=> (S)-3-Hydroxy-2-methylbutyryl-CoA | cytosol | 4.2.1.17 | WP_006900905.1 or WP_006900944.1 | -
3 hydroxyacyl CoA dehydrogenase  2 Methylacetoacetyl CoA | NAD+ + (S)-3-Hydroxy-2-methylbutyryl-CoA <=> H+ + NADH + 2-Methyl-3-acetoacetyl-CoA | cytosol | 1.1.1.35 | - | -
2-Methylacetyl-CoA thiolase | CoA + 2-Methyl-3-acetoacetyl-CoA => Acetyl-CoA + Propanoyl-CoA | cytosol | 2.3.1.9 | E1P53_RS18415 [WP_006900462_1] or WP_006901470.1 | -

Subsystem: Valine, leucine and isoleucine degradation